Murein Biosynthesis in Microbulbifer mangrovi DD 13
Subsystem of EMBL GEMs Microbulbifer mangrovi DD 13, a genome-scale metabolic model of Microbulbifer mangrovi DD 13. It holds 12 reactions and 7 genes.
The model file names no subsystems; reactions are grouped by the subsystem or pathway that their identifiers have in BiGG, VMH, KEGG or MetaCyc, so a group may be only a fragment of its pathway.

reaction | equation | compartment | EC | gene rule | PMID
Murein D,D-carboxypeptidase (murein5p3p) (periplasm) | H2O + Two linked disacharide pentapeptide and tripeptide murein units (uncrosslinked, middle of chain) → D-Alanine + Two linked disacharide tetrapeptide and tripeptide murein units (uncrosslinked, middle of chain) | periplasm | 3.4.16.4 | WP_078084353.1 | -
Murein L,D-carboxypeptidase (murein4p3p) (periplasm) | H2O + Two linked disacharide tetrapeptide and tripeptide murein units (uncrosslinked, middle of chain) → D-Alanine + Two linked disacharide tripeptide murein units (uncrosslinked, middle of chain) | periplasm | 3.4.17.13 | - | -
Murein polymerizing transglycosylase | 2 Undecaprenyl-diphospho-N-acetylmuramoyl-(N-acetylglucosamine)-L-ala-D-glu-meso-2,6-diaminopimeloyl-D-ala-D-ala [cytosol] → 2 H+ [cytosol] + 2 Undecaprenyl diphosphate [cytosol] + Two linked disacharide pentapeptide murein units (uncrosslinked, middle of chain) [periplasm] | several | - | WP_078083366.1 or WP_078083753.1 or (WP_078083753.1 and WP_078083872.1) | -
Murein crosslinking transpeptidase 1A:(A2pm->D-ala) (periplasm) | Two linked disacharide pentapeptide murein units (uncrosslinked, middle of chain) → D-Alanine + Two disacharide linked murein units, pentapeptide crosslinked tetrapeptide (A2pm->D-ala) (middle of chain) | periplasm | - | WP_078083366.1 or WP_078083753.1 or WP_078084349.1 or WP_078085697.1 | -
Murein D,D-carboxypeptidase (murein5px4p) (periplasm) | H2O + Two disacharide linked murein units, pentapeptide crosslinked tetrapeptide (A2pm->D-ala) (middle of chain) → D-Alanine + Two disacharide linked murein units, tetrapeptide corsslinked tetrapeptide (A2pm->D-ala) (middle of chain) | periplasm | 3.4.16.4 | WP_078084353.1 | -
Murein crosslinking transpeptidase 1B:(A2pm->A2pm) (periplasm) | Two linked disacharide pentapeptide murein units (uncrosslinked, middle of chain) → D-Alanyl-D-alanine + Two disacharide linked murein units, pentapeptide corsslinked tripeptide (A2pm->A2pm) (middle of chain) | periplasm | - | WP_078083366.1 or WP_078083753.1 | -
Murein D,D-carboxypeptidase (murein5p5p) (periplasm) | H2O + Two linked disacharide pentapeptide murein units (uncrosslinked, middle of chain) → D-Alanine + Two linked disacharide pentapeptide and tetrapeptide murein units (uncrosslinked, middle of chain) | periplasm | 3.4.16.4 | WP_078084353.1 | -
Murein D,D-carboxypeptidase (murein5p4p) (periplasm) | H2O + Two linked disacharide pentapeptide and tetrapeptide murein units (uncrosslinked, middle of chain) → D-Alanine + Two linked disacharide tetrapeptide murein units (uncrosslinked, middle of chain) | periplasm | 3.4.16.4 | WP_078084353.1 | -
Murein L,D-carboxypeptidase (murein4p4p) (periplasm) | H2O + Two linked disacharide tetrapeptide murein units (uncrosslinked, middle of chain) → D-Alanine + Two linked disacharide tetrapeptide and tripeptide murein units (uncrosslinked, middle of chain) | periplasm | 3.4.17.13 | - | -
Murein polymerizing transglycosylase 2 (three linked units) | Undecaprenyl-diphospho-N-acetylmuramoyl-(N-acetylglucosamine)-L-ala-D-glu-meso-2,6-diaminopimeloyl-D-ala-D-ala [cytosol] + Two linked disacharide pentapeptide murein units (uncrosslinked, middle of chain) [periplasm] → H+ [cytosol] + Undecaprenyl diphosphate [cytosol] + Three linked disacharide pentapeptide murein units (uncrosslinked, middle of chain) [periplasm] | several | - | WP_078083366.1 or WP_078083753.1 or WP_078083804.1 or (WP_078083753.1 and WP_078083872.1) | -
Murein crosslinking transpeptidase 1A:(A2pm->D-ala) (periplasm) | Three linked disacharide pentapeptide murein units (uncrosslinked, middle of chain) → 2 D-Alanine + Three disacharide linked murein units (pentapeptide crosslinked tetrapeptide (A2pm->D-ala) tetrapeptide corsslinked tetrapeptide (A2pm->D-ala)) (middle of chain) | periplasm | - | WP_078083366.1 or WP_078083753.1 or WP_078084349.1 or WP_078085697.1 | -
Murein D,D-carboxypeptidase (murein5px4px4p) (periplasm) | H2O + Three disacharide linked murein units (pentapeptide crosslinked tetrapeptide (A2pm->D-ala) tetrapeptide corsslinked tetrapeptide (A2pm->D-ala)) (middle of chain) → D-Alanine + Three disacharide linked murein units (tetrapeptide crosslinked tetrapeptide (A2pm->D-ala) & tetrapeptide corsslinked tetrapeptide (A2pm->D-ala)) (middle of chain) | periplasm | 3.4.16.4 | WP_078084353.1 | -